Coenzyme A biosynthesis in Paenacidovorax monticola

Class: Cofactor biosynthesis. Proteins placed by automatic annotation (unreviewed entries).

Sub-pathway: CoA from (R)-pantothenate
Step 1 of 5: pantothenate kinase (EC 2.7.1.33). Genes: coaX (H9L24_18215, A0A7H0HE80)
  (R)-pantothenate + ATP = (R)-4'-phosphopantothenate + ADP + H(+) [RHEA:16373]
Step 4 of 5: pantetheine-phosphate adenylyltransferase (EC 2.7.7.3). Genes: coaD (H9L24_11110, A0A7H0HB08)
  (R)-4'-phosphopantetheine + ATP + H(+) = 3'-dephospho-CoA + diphosphate [RHEA:19801]
Step 5 of 5: dephospho-CoA kinase (EC 2.7.1.24). Genes: coaE (H9L24_19950, A0A7H0HEZ3)
  3'-dephospho-CoA + ATP = ADP + CoA + H(+) [RHEA:18245]
